Protein pupylation in Mycobacterium sherrisii

Class: Protein modification. Proteins placed by automatic annotation (unreviewed entries).

Other members. Genes: pafA (BHQ21_11300, A0A1E3SW78)
